Mannose type O-glycan biosynthesis - Blastomyces gilchristii
KEGG pathway bgh00515
Organism: Blastomyces gilchristii (Eukaryotes > Fungi > Ascomycetes > Eurotiomycetes)
Genes are placed on KEGG's reference pathway by orthology. The organism may not use every step.
Class: Metabolism > Glycan biosynthesis and metabolism

[Reactions]
Dolichyl phosphate D-mannose + [Protein]-L-serine => (Man)1 (Ser/Thr)1. Dolichyl phosphate D-mannose + [Protein]-L-serine <=> Dolichyl phosphate + G13027 (R07620, EC 2.4.1.109). Catalysed by dolichyl-phosphate-mannose-protein mannosyltransferase: BDBG_04240, BDBG_06024, BDBG_06682.
